A KEGG organism pathway
Organism: Xanthomonas tesorieronis (Prokaryotes > Bacteria > other Gammaproteobacteria > Xanthomonas)
Derived from the reference map by orthology, which does not show that the pathway is active here.
Only part of this genome's gene assignments is listed here.

## Genes
- AB3X08_08015: glycoside hydrolase family 30 beta sandwich domain-containing protein [K01201; EC 3.2.1.45]
- hutH (AB3X08_10320): histidine ammonia-lyase [K01745; EC 4.3.1.3]

The pathway described above: Cornified envelope formation - Xanthomonas tesorieronis
KEGG pathway xts04382
Class: Organismal Systems > Development and regeneration
